Organism: Streptomyces triticagri. Proteins placed by automatic annotation (unreviewed entries).

Sub-pathway: L-valine from pyruvate
Step 1 of 4: acetolactate synthase (EC 2.2.1.6). Genes: DY218_02580 (A0A372MB77), DY218_02585 (A0A372MCT2)
  2 pyruvate + H(+) = (2S)-2-acetolactate + CO2 [RHEA:25249]
Step 2 of 4: ketol-acid reductoisomerase (NADP(+)) (EC 1.1.1.86); ketol-acid reductoisomerase [NAD(P)(+)] (EC 1.1.1.383). Genes: ilvC (DY218_02575, A0A372MBB9)
  (2R)-2,3-dihydroxy-3-methylbutanoate + NADP(+) = (2S)-2-acetolactate + NADPH + H(+) [RHEA:22068]
  (2R,3R)-2,3-dihydroxy-3-methylpentanoate + NADP(+) = (S)-2-ethyl-2-hydroxy-3-oxobutanoate + NADPH + H(+) [RHEA:13493]
Step 3 of 4: dihydroxy-acid dehydratase (EC 4.2.1.9). Genes: ilvD (DY218_08265, A0A372M8K7)
  (2R,3R)-2,3-dihydroxy-3-methylpentanoate = (S)-3-methyl-2-oxopentanoate + H2O [RHEA:27694]
  (2R)-2,3-dihydroxy-3-methylbutanoate = 3-methyl-2-oxobutanoate + H2O [RHEA:24809]
Step 4 of 4: branched-chain-amino-acid transaminase (EC 2.6.1.42). Genes: DY218_26530 (A0A372LZ87)
  L-leucine + 2-oxoglutarate = 4-methyl-2-oxopentanoate + L-glutamate [RHEA:18321]
  L-isoleucine + 2-oxoglutarate = (S)-3-methyl-2-oxopentanoate + L-glutamate [RHEA:24801]
  L-valine + 2-oxoglutarate = 3-methyl-2-oxobutanoate + L-glutamate [RHEA:24813]

Not placed at a step:
Other members. Genes: DY218_19295 (A0A372M2M2)

Pathway: L-valine biosynthesis (amino-acid biosynthesis) in Streptomyces triticagri.
